One subsystem of EMBL GEMs Pedosphaera parvula Ellin514, a genome-scale metabolic model of Pedosphaera parvula Ellin514: 21 reactions and 27 genes.
The model file names no subsystems; reactions are grouped by the subsystem or pathway that their identifiers have in BiGG, VMH, KEGG or MetaCyc, so a group may be only a fragment of its pathway.

- D-Erythrose 4-phosphate + H2O + Phosphoenolpyruvate -> 2-Dehydro-3-deoxy-D-arabino-heptonate 7-phosphate + Phosphate in the cytosol. 3-deoxy-D-arabino-heptulosonate 7-phosphate synthetase (EC 2.5.1.54), encoded by WP_007412956.1 or WP_007414344.1.
- 2-Dehydro-3-deoxy-D-arabino-heptonate 7-phosphate -> 3-Dehydroquinate + Phosphate in the cytosol. 3-dehydroquinate synthase (EC 4.2.3.4), encoded by WP_007416552.1 or WP_007417462.1.
- 3-Dehydroquinate -> 3-Dehydroshikimate + H2O in the cytosol. 3-dehydroquinate dehydratase, irreversible (EC 4.2.1.10), encoded by WP_007413323.1.
- 3-Dehydroshikimate + H+ + NADPH <-> NADP+ + Shikimate in the cytosol. Shikimate dehydrogenase (EC 1.1.1.282), encoded by WP_007414812.1.
- ATP + Shikimate -> ADP + H+ + Shikimate 5-phosphate in the cytosol. Shikimate kinase (EC 2.7.1.71), encoded by WP_007414080.1.
- Phosphoenolpyruvate + Shikimate 5-phosphate <-> 5-O-(1-Carboxyvinyl)-3-phosphoshikimate + Phosphate in the cytosol. 3-phosphoshikimate 1-carboxyvinyltransferase (EC 2.5.1.19), encoded by WP_007417176.1.
- 5-O-(1-Carboxyvinyl)-3-phosphoshikimate -> Chorismate + Phosphate in the cytosol. Chorismate synthase (EC 4.2.3.5), encoded by WP_007414803.1.
- Chorismate + L-Glutamine -> Anthranilate + L-Glutamate + H+ + Pyruvate in the cytosol. Anthranilate synthase (EC 4.1.3.27), encoded by WP_007415550.1 or WP_007416544.1 or (WP_007416544.1 and WP_007416995.1).
- Anthranilate + 5-Phospho-alpha-D-ribose 1-diphosphate -> Diphosphate + N-(5-Phospho-D-ribosyl)anthranilate in the cytosol. Anthranilate phosphoribosyltransferase (EC 2.4.2.18), encoded by WP_007416004.1 or WP_007416544.1.
- N-(5-Phospho-D-ribosyl)anthranilate -> 1-(2-Carboxyphenylamino)-1-deoxy-D-ribulose 5-phosphate in the cytosol. Phosphoribosylanthranilate isomerase (irreversible) (EC 5.3.1.24), encoded by WP_007415146.1.
- 1-(2-Carboxyphenylamino)-1-deoxy-D-ribulose 5-phosphate + H+ -> C'-(3-Indolyl)-glycerol 3-phosphate + CO2 + H2O in the cytosol. Indole-3-glycerol-phosphate synthase (EC 4.1.1.48), encoded by WP_007418567.1.
- C'-(3-Indolyl)-glycerol 3-phosphate + L-Serine -> Glyceraldehyde 3-phosphate + H2O + L-Tryptophan in the cytosol. Tryptophan synthase (indoleglycerol phosphate) (EC 4.2.1.20), encoded by WP_007413579.1 and WP_007415749.1.
- C'-(3-Indolyl)-glycerol 3-phosphate -> Glyceraldehyde 3-phosphate + Indole in the cytosol. Tryptophan synthase (indoleglycerol phosphate) (EC 4.2.1.20), encoded by WP_007415749.1.
- Indole + L-Serine -> H2O + L-Tryptophan in the cytosol. Tryptophan synthase (indole) (EC 4.2.1.20), encoded by WP_007413579.1.
- 2-Oxoglutarate + L-Phenylalanine <-> L-Glutamate + Phenylpyruvate in the cytosol. Phenylalanine transaminase (EC 2.6.1.9), encoded by WP_007413777.1 or WP_007413987.1 or WP_007415166.1 or WP_007417624.1 or WP_007418061.1 or WP_007418607.1 or WP_007418879.1.
- 2-Oxoglutarate + L-Tyrosine <-> 3-(4-Hydroxyphenyl)pyruvate + L-Glutamate in the cytosol. Tyrosine transaminase (EC 2.6.1.1, 2.6.1.5, 2.6.1.57), encoded by WP_007413777.1 or WP_007413987.1 or WP_007417624.1 or WP_007418061.1 or WP_007418607.1 or WP_007418879.1.
- 3-(4-Hydroxyphenyl)pyruvate + CoA + Ferredoxin (oxidized form 4:2) <-> CO2 + H+ + 4 Hydroxyphenylacetyl CoA C29H42N7O18P3S + Ferredoxin (reduced form 4:2) in the cytosol. Indolepyruvate ferredoxin oxidoreductase (hydroxyphenylpyvurate), no gene assigned.
- Chorismate -> Prephenate in the cytosol. Chorismate mutase (EC 5.4.99.5), encoded by WP_007418402.1.
- NAD+ + Prephenate -> 3-(4-Hydroxyphenyl)pyruvate + CO2 + NADH in the cytosol. Prephenate dehydrogenase (EC 1.3.1.12), encoded by WP_007417178.1.
- H+ + Prephenate -> CO2 + H2O + Phenylpyruvate in the cytosol. Prephenate dehydratase (EC 4.2.1.91), encoded by WP_007418402.1.
- H+ + Indolepyruvate <-> CO2 + Indole 3 acetaldehyde in the cytosol. Indole 3 pyruvate decarboxylase (EC 4.1.1.74), encoded by WP_007414284.1.

Subsystem: Tyrosine, Tryptophan, and Phenylalanine Metabolism